Trehalose biosynthesis in Sphingomonas lenta

Class: Glycan biosynthesis. Proteins placed by automatic annotation (unreviewed entries).

Member: trehalose-phosphatase (EC 3.1.3.12). Genes: otsB (CKY28_16105, A0A2A2SBN1)
  alpha,alpha-trehalose 6-phosphate + H2O = alpha,alpha-trehalose + phosphate [RHEA:23420]
